# Enzyme classification > EC_2 transferases > EC_2.1 transferase transferring one-carbon group

Organism: Populus trichocarpa
Source: MapMan bin assignment (PLAZA 5.0)

Genes assigned to this bin (62):
- LOC18104551 (trans-resveratrol di-O-methyltransferase)
- LOC18108185 (probable methyltransferase TCM_000331)
- LOC7494612 (trans-resveratrol di-O-methyltransferase)
- Potri.019G022200
- LOC7489078 (caffeic acid 3-O-methyltransferase 1)
- LOC18103086 (trans-resveratrol di-O-methyltransferase)
- LOC7456015 (ribulose-1,5 bisphosphate carboxylase/oxygenase large subunit N-methyltransferase, chloroplastic)
- LOC18103085 (trans-resveratrol di-O-methyltransferase)
- LOC7495493 (probable methyltransferase TCM_000336)
- LOC7462391 (histone-lysine N-methyltransferase, H3 lysine-9 specific SUVH4)
- LOC7470244 (trans-resveratrol di-O-methyltransferase)
- Potri.019G093200
- Potri.002G180466
- LOC7487746 (caffeic acid 3-O-methyltransferase)
- Potri.016G101600
- LOC18104547 (trans-resveratrol di-O-methyltransferase)
- LOC18098896 (probable methyltransferase TCM_000168)
- Potri.017G122950
- LOC7474975 (acetylserotonin O-methyltransferase)
- Potri.019G022002
- Potri.002G180600
- LOC7470243 (probable O-methyltransferase 3)
- Potri.002G180700
- LOC112326165 (caffeic acid 3-O-methyltransferase-like)
- LOC18108581 (desmethylxanthohumol 6'-O-methyltransferase)
- LOC18099409 (loganic acid O-methyltransferase-like)
- LOC7479026 (tRNA (guanine(26)-N(2))-dimethyltransferase)
- LOC112325981 (loganic acid O-methyltransferase)
- LOC18105361 (S-adenosyl-L-methionine:benzoic acid/salicylic acid carboxyl methyltransferase 1)
- LOC18097103 (histone-lysine N-methyltransferase, H3 lysine-9 specific SUVH4)
- LOC7480140 (S-adenosyl-L-methionine:benzoic acid/salicylic acid carboxyl methyltransferase 2)
- LOC7462674 (protein VAC14 homolog)
- LOC7474976 (acetylserotonin O-methyltransferase)
- LOC18099422 (loganic acid O-methyltransferase)
- Potri.013G141301
- Potri.002G180500
- LOC18099411 (probable S-adenosylmethionine-dependent methyltransferase At5g38780)
- LOC18104803 (protein arginine N-methyltransferase 2)
- LOC7462670 (loganic acid O-methyltransferase)
- LOC7457810 (loganic acid O-methyltransferase)
- LOC18104543 (trans-resveratrol di-O-methyltransferase)
- Potri.019G022402
- LOC7455369 (caffeic acid 3-O-methyltransferase)
- LOC18108158 (loganic acid O-methyltransferase)
- LOC7490229 (loganic acid O-methyltransferase)
- LOC18110265 (trans-resveratrol di-O-methyltransferase)
- LOC18096889 (histone-lysine N-methyltransferase, H3 lysine-9 specific SUVH5)
- LOC112323868 (trans-resveratrol di-O-methyltransferase)
- LOC18104545 (trans-resveratrol di-O-methyltransferase)
- LOC7471429 (probable S-adenosylmethionine-dependent methyltransferase At5g37970)
- LOC7475663 (loganic acid O-methyltransferase)
- Potri.005G183800
- LOC7486809 (caffeic acid 3-O-methyltransferase)
- LOC112323586 (loganic acid O-methyltransferase)
- LOC7497384 (xanthohumol 4-O-methyltransferase)
- LOC7491420 (caffeic acid 3-O-methyltransferase 1)
- LOC18104536 (trans-resveratrol di-O-methyltransferase)
- Potri.002G076766
- Potri.017G121800
- LOC18109053 (loganic acid O-methyltransferase)
- Potri.013G143800
- LOC18108496 (probable O-methyltransferase 3)

Identifier: 50.2.1
Parent bin: Enzyme classification > EC_2 transferases
